MapMan bin: Amino acid metabolism > biosynthesis > shikimate family > tryptophan > tryptophan synthase heterodimer
Species: Marchantia polymorpha
Database: MapMan bin assignment (PLAZA 5.0)
Identifier: 4.1.5.3.5
Parent bin: Amino acid metabolism > biosynthesis > shikimate family > tryptophan
Child terms with annotated genes: Amino acid metabolism > biosynthesis > shikimate family > tryptophan > tryptophan synthase heterodimer > subunit alpha (1); Amino acid metabolism > biosynthesis > shikimate family > tryptophan > tryptophan synthase heterodimer > subunit beta (2)

Amino acid metabolism > biosynthesis > shikimate family > tryptophan > tryptophan synthase heterodimer > subunit alpha (1):
Mapoly0113s0061

Amino acid metabolism > biosynthesis > shikimate family > tryptophan > tryptophan synthase heterodimer > subunit beta (2):
Mapoly0002s0153, Mapoly0011s0212
